EMBL GEMs Mycoplasma meleagridis ATCC 25294: Sterol Biosynthesis
Organism: Mycoplasma meleagridis ATCC 25294
4 reactions.
The model file names no subsystems; reactions are grouped by the subsystem or pathway that their identifiers have in BiGG, VMH, KEGG or MetaCyc, so a group may be only a fragment of its pathway.

reaction | equation | compartment | EC | gene rule | PMID
MEVK2: Mevalonate kinase  ctp | CTP + R Mevalonate → CDP + H+ + R 5 Phosphomevalonate | cytosol | 2.7.1.36 | - | -
PMEVK: Phosphomevalonate kinase | ATP + R 5 Phosphomevalonate → ADP + R 5 Diphosphomevalonate | cytosol | 2.7.4.2 | - | -
DPMVD: Diphosphomevalonate decarboxylase | ATP + R 5 Diphosphomevalonate → ADP + CO2 + Isopentenyl diphosphate + Phosphate | cytosol | 4.1.1.33 | - | -
MEVK4: Mevalonate kinase  utp | UTP + R Mevalonate → H+ + UDP + R 5 Phosphomevalonate | cytosol | 2.7.1.36 | - | -